One subsystem of EMBL GEMs Sulfitobacter brevis DSM 11443, a genome-scale metabolic model of Sulfitobacter brevis DSM 11443: 29 reactions and 18 genes.
The model file names no subsystems; reactions are grouped by the subsystem or pathway that their identifiers have in BiGG, VMH, KEGG or MetaCyc, so a group may be only a fragment of its pathway.

- H2O + Two disacharide linked murein units, pentapeptide crosslinked tetrapeptide (A2pm->D-ala) (middle of chain) => Two linked disacharide pentapeptide and tetrapeptide murein units (uncrosslinked, middle of chain) in the periplasm. Murein D,D-endopeptidase (murein5px4p) (periplasm), encoded by WP_093922233.1 or WP_093922798.1.
- H2O + Three disacharide linked murein units (tetrapeptide crosslinked tetrapeptide (A2pm->D-ala) & tetrapeptide corsslinked tetrapeptide (A2pm->D-ala)) (middle of chain) => Three disacharide linked murein units (tetrapeptide crosslinked tetrapeptide (A2pm->D-ala), one uncrosslinked tetrapaptide) (middle of chain) in the periplasm. Murein D,D-endopeptidase (murein4px4px4p) (periplasm), encoded by WP_093922233.1 or WP_093922798.1.
- Three disacharide linked murein units (tetrapeptide crosslinked tetrapeptide (A2pm->D-ala), one uncrosslinked tetrapaptide) (middle of chain) => N-Acetyl-D-glucosamine(anhydrous)N-Acetylmuramyl-tetrapeptide + Two disacharide linked murein units, tetrapeptide corsslinked tetrapeptide (A2pm->D-ala) (middle of chain) in the periplasm. Murein lytic transglycosylase (murein4px4p4p) (periplasm), encoded by WP_093922832.1 or WP_093922943.1 or WP_093923442.1 or WP_093924980.1 or WP_093924985.1.
- N-Acetyl-D-glucosamine(anhydrous)N-Acetylmuramyl-tetrapeptide + H2O => L-alanine-D-glutamate-meso-2,6-diaminoheptanedioate-D-alanine + N-Acetyl-D-glucosamine(anhydrous)N-Acetylmuramic acid in the periplasm. N-Acetyl-D-glucosamine(anhydrous)N-Acetylmuramyl-tetrapeptide amidase (periplasm), encoded by WP_093922636.1 or WP_093924586.1.
- ATP [cytosol] + H2O [cytosol] + L-alanine-D-glutamate-meso-2,6-diaminoheptanedioate-D-alanine [periplasm] => L-alanine-D-glutamate-meso-2,6-diaminoheptanedioate-D-alanine [cytosol] + ADP [cytosol] + H+ [cytosol] + Phosphate [cytosol]. Tetrapeptide (LalaDgluMdapDala) transport via ABC system (periplasm), no gene assigned.
- L-alanine-D-glutamate-meso-2,6-diaminoheptanedioate-D-alanine + H2O => L-alanine-D-glutamate-meso-2,6-diaminoheptanedioate + D-Alanine in the cytosol. Tetrapeptide L,D-carboxypeptidase, no gene assigned.
- L-alanine-D-glutamate-meso-2,6-diaminoheptanedioate + H2O => Meso-2,6-Diaminoheptanedioate + L-alanine-D-glutamate in the cytosol. L-alanyl-gamma-D-glutamyl-meso-diaminopimelate hydrolase, no gene assigned.
- L-alanine-D-glutamate <=> L-alanine-L-glutamate in the cytosol. L-alanyl-gamma-glutamate epimerase (EC 5.1.1.20), encoded by WP_093924501.1.
- L-alanine-L-glutamate + H2O => L-Alanine + L-Glutamate in the cytosol. L-alanyl-gamma-L-glutamate peptidase (EC 3.4.13.18), no gene assigned.
- L-alanine-D-glutamate-meso-2,6-diaminoheptanedioate + ATP + UDP-N-acetylmuramate => ADP + H+ + Phosphate + UDP-N-acetylmuramoyl-L-alanyl-D-gamma-glutamyl-meso-2,6-diaminopimelate in the cytosol. UDP-N-acetylmuramate:L-alanyl-gamma-D-glutamyl-meso-diaminopimelate ligase, no gene assigned.
- N-Acetyl-D-glucosamine(anhydrous)N-Acetylmuramyl-tetrapeptide [periplasm] + H+ [periplasm] => N-Acetyl-D-glucosamine(anhydrous)N-Acetylmuramyl-tetrapeptide [cytosol] + H+ [cytosol]. GlcNAc-anhMurNAc tetrapeptide transport in via proton symport (periplasm), no gene assigned.
- N-Acetyl-D-glucosamine(anhydrous)N-Acetylmuramyl-tetrapeptide + H2O => L-alanine-D-glutamate-meso-2,6-diaminoheptanedioate-D-alanine + N-Acetyl-D-glucosamine(anhydrous)N-Acetylmuramic acid in the cytosol. N-Acetyl-D-glucosamine(anhydrous)N-Acetylmuramyl-tetrapeptide amidase, encoded by WP_093924586.1 or WP_093924862.1.
- N-Acetyl-D-glucosamine(anhydrous)N-Acetylmuramic acid + H2O => N-Acetyl-D-glucosamine + 1,6-anhydrous-N-Acetylmuramate in the cytosol. N-Acetyl-D-glucosamine(anhydrous)N-Acetylmuramyl beta -1,4-N-acetylglucosaminidase, encoded by WP_093922442.1.
- N-Acetyl-D-glucosamine + ATP => N-Acetyl-D-glucosamine 6-phosphate + ADP + H+ in the cytosol. N-acetylglucosamine kinase (EC 2.7.1.59), no gene assigned.
- 1,6-anhydrous-N-Acetylmuramate + ATP + H2O => N-acetylmuramate 6-phosphate + ADP + H+ in the cytosol. 1,6-anhydrous-N-Acetylmuramate kinase, encoded by WP_093922429.1.
- N-Acetyl-D-glucosamine(anhydrous)N-Acetylmuramyl-tetrapeptide + H2O => D-Alanine + N-Acetyl-D-glucosamine(anhydrous)N-Acetylmuramyl-tripeptide in the cytosol. N-Acetyl-D-glucosamine(anhydrous)N-Acetylmuramyl-tetrapeptide L,D-carboxypeptidase, no gene assigned.
- N-Acetyl-D-glucosamine(anhydrous)N-Acetylmuramyl-tripeptide + H2O => L-alanine-D-glutamate-meso-2,6-diaminoheptanedioate + N-Acetyl-D-glucosamine(anhydrous)N-Acetylmuramic acid in the cytosol. N-Acetyl-D-glucosamine(anhydrous)N-Acetylmuramyl-tripeptide amidase, encoded by WP_093924586.1 or WP_093924862.1.
- N-Acetyl-D-glucosamine(anhydrous)N-Acetylmuramyl-tripeptide + H2O => N-Acetyl-D-glucosamine + 1,6-anhydrous-N-Acetylmuramyl-tripeptide in the cytosol. N-Acetyl-D-glucosamine(anhydrous)N-Acetylmuramyl-tripeptide beta -1,4-N-acetylglucosaminidase, encoded by WP_093922442.1.
- 1,6-anhydrous-N-Acetylmuramyl-tripeptide + H2O => L-alanine-D-glutamate-meso-2,6-diaminoheptanedioate + 1,6-anhydrous-N-Acetylmuramate in the cytosol. Anhydrous-N-Acetylmuramyl-tripeptide amidase, encoded by WP_093924586.1 or WP_093924862.1.
- N-Acetyl-D-glucosamine(anhydrous)N-Acetylmuramyl-tetrapeptide + H2O => N-Acetyl-D-glucosamine + 1,6-anhydrous-N-Acetylmuramyl-tetrapeptide in the cytosol. N-Acetyl-D-glucosamine(anhydrous)N-Acetylmuramyl-tetrapeptide beta -1,4-N-acetylglucosaminidase, encoded by WP_093922442.1.
- 1,6-anhydrous-N-Acetylmuramyl-tetrapeptide + H2O => L-alanine-D-glutamate-meso-2,6-diaminoheptanedioate-D-alanine + 1,6-anhydrous-N-Acetylmuramate in the cytosol. Anhydrous-N-Acetylmuramyl-tetrapeptide amidase, encoded by WP_093924586.1 or WP_093924862.1.
- H2O + Two disacharide linked murein units, tetrapeptide corsslinked tetrapeptide (A2pm->D-ala) (middle of chain) => Two linked disacharide tetrapeptide murein units (uncrosslinked, middle of chain) in the periplasm. Murein D,D-endopeptidase (murein4px4p) (periplasm), encoded by WP_093922233.1 or WP_093922798.1.
- Two linked disacharide tetrapeptide murein units (uncrosslinked, middle of chain) => 2 N-Acetyl-D-glucosamine(anhydrous)N-Acetylmuramyl-tetrapeptide in the periplasm. Murein lytic transglycosylase (murein4p4p) (periplasm), encoded by WP_093922832.1 or WP_093922943.1 or WP_093923442.1 or WP_093924980.1 or WP_093924985.1.
- H2O + Two disacharide linked murein units, pentapeptide corsslinked tripeptide (A2pm->A2pm) (middle of chain) => Two linked disacharide pentapeptide and tripeptide murein units (uncrosslinked, middle of chain) in the periplasm. Murein L,D-endopeptidase (murein5px3p) (periplasm), encoded by WP_093922099.1 or WP_093922676.1 or WP_093922677.1 or WP_093923089.1 or WP_093923759.1.
- Two linked disacharide tetrapeptide and tripeptide murein units (uncrosslinked, middle of chain) => N-Acetyl-D-glucosamine(anhydrous)N-Acetylmuramyl-tripeptide + N-Acetyl-D-glucosamine(anhydrous)N-Acetylmuramyl-tetrapeptide in the periplasm. Murein lytic transglycosylase (murein4p3p) (periplasm), encoded by WP_093922832.1 or WP_093922943.1 or WP_093923442.1 or WP_093924980.1 or WP_093924985.1.
- N-Acetyl-D-glucosamine(anhydrous)N-Acetylmuramyl-tripeptide + H2O => L-alanine-D-glutamate-meso-2,6-diaminoheptanedioate + N-Acetyl-D-glucosamine(anhydrous)N-Acetylmuramic acid in the periplasm. N-Acetyl-D-glucosamine(anhydrous)N-Acetylmuramyl-tripeptide amidase (periplasm), encoded by WP_093922636.1 or WP_093924586.1.
- ATP [cytosol] + H2O [cytosol] + L-alanine-D-glutamate-meso-2,6-diaminoheptanedioate [periplasm] => L-alanine-D-glutamate-meso-2,6-diaminoheptanedioate [cytosol] + ADP [cytosol] + H+ [cytosol] + Phosphate [cytosol]. Tripeptide (LalaDgluMdap) transport via ABC system (periplasm), no gene assigned.
- N-Acetyl-D-glucosamine(anhydrous)N-Acetylmuramyl-tripeptide [periplasm] + H+ [periplasm] => N-Acetyl-D-glucosamine(anhydrous)N-Acetylmuramyl-tripeptide [cytosol] + H+ [cytosol]. GlcNAc-anhMurNAc tripeptide transport in via proton symport (periplasm), no gene assigned.
- Two linked disacharide tripeptide murein units (uncrosslinked, middle of chain) => 2 N-Acetyl-D-glucosamine(anhydrous)N-Acetylmuramyl-tripeptide in the periplasm. Murein lytic transglycosylase (murein3p3p) (periplasm), encoded by WP_093922832.1 or WP_093922943.1 or WP_093923442.1 or WP_093924980.1 or WP_093924985.1.

Subsystem: Murein Recycling